Nitrogen metabolism - Gemmatirosa kalamazoonensis
KEGG pathway gba00910
Organism: Gemmatirosa kalamazoonensis (Prokaryotes > Bacteria > Gemmatimonadota > Gemmatirosa)
Genes are placed on KEGG's reference pathway by orthology. The organism may not use every step.
Class: Metabolism > Energy metabolism

[Denitrification, nitrate => nitrogen (module M00529, partly present)]
Step 1: Nitrate <=> Nitrite. Reaction R00798. No gene is listed for this step.
Step 2: Nitrite => Nitric oxide. Nitric oxide + H2O + Ferricytochrome c <=> Nitrite + Ferrocytochrome c + H+ (R00783, EC 1.7.2.1). Catalysed by nitrite reductase (NO-forming): J421_0402. Alternatively: Nitric oxide + H2O + Oxidized azurin <=> Nitrite + Reduced azurin + H+ (R00785, EC 1.7.2.1). Catalysed by nitrite reductase (NO-forming): J421_0402.
Step 3: Nitric oxide => Nitrous oxide. Reaction R00294. No gene is listed for this step.
Step 4: Nitrous oxide => Nitrogen. Nitrogen + 2 Ferricytochrome c + H2O <=> Nitrous oxide + 2 Ferrocytochrome c + 2 H+ (R02804, EC 1.7.2.4). Catalysed by nitrous-oxide reductase: J421_5033.

[Further reactions]
  Ammonia => L-Glutamine. ATP + L-Glutamate + Ammonia <=> ADP + Orthophosphate + L-Glutamine (R00253, EC 6.3.1.2). Catalysed by glutamine synthetase: J421_0438, J421_0444.
  L-Glutamine => L-Glutamate. 2 L-Glutamate + 2 Oxidized ferredoxin <=> L-Glutamine + 2-Oxoglutarate + 2 Reduced ferredoxin + 2 H+ (R00021, EC 1.4.7.1). Catalysed by glutamate synthase (ferredoxin): J421_2348.
  L-Glutamate <=> Ammonia. L-Glutamate + NAD+ + H2O <=> 2-Oxoglutarate + Ammonia + NADH + H+ (R00243, EC 1.4.1.3). Catalysed by glutamate dehydrogenase (NAD(P)+): J421_3227.
  L-Glutamate <=> Ammonia. L-Glutamate + NADP+ + H2O <=> 2-Oxoglutarate + Ammonia + NADPH + H+ (R00248, EC 1.4.1.13, 1.4.1.3). Catalysed by glutamate dehydrogenase (NAD(P)+): J421_3227; glutamate synthase (NADPH) small chain: J421_2349.
  L-Glutamine => L-Glutamate. 2 L-Glutamate + NADP+ <=> L-Glutamine + 2-Oxoglutarate + NADPH + H+ (R00114, EC 1.4.1.13). Catalysed by glutamate synthase (NADPH) small chain: J421_2349.
  CO2 => HCO3-. HCO3- + H+ <=> CO2 + H2O (R10092, EC 4.2.1.1). Catalysed by carbonic anhydrase: J421_1465, J421_5450.
  2-Nitropropane => Nitrite. Ethylnitronate + Oxygen + Reduced FMN <=> Acetaldehyde + Nitrite + FMN + H2O (R00025, EC 1.13.12.16). Catalysed by nitronate monooxygenase: J421_5420.
  Nitrile => Ammonia. Nitrile + 2 H2O <=> Carboxylate + Ammonia (R00540, EC 3.5.5.1). Catalysed by nitrilase: J421_6352.
